N-acetylneuraminate degradation in Crocosphaera watsonii WH 8501

Class: Amino-sugar metabolism. Proteins placed by automatic annotation (unreviewed entries).

Sub-pathway: D-fructose 6-phosphate from N-acetylneuraminate
Step 3 of 5: N-acylglucosamine-6-phosphate 2-epimerase (EC 5.1.3.9). Genes: nanE (CwatDRAFT_6131, Q4CAI5)
  an N-acyl-D-glucosamine 6-phosphate = an N-acyl-D-mannosamine 6-phosphate [RHEA:23932]
